Protoporphyrin-IX biosynthesis in Lentibacillus salicampi

Class: Porphyrin-containing compound metabolism. Proteins placed by automatic annotation (unreviewed entries).

Sub-pathway: 5-aminolevulinate from L-glutamyl-tRNA(Glu)
Step 1 of 2: glutamyl-tRNA reductase (EC 1.2.1.70). Genes: hemA (E4U82_03935, A0A4Y9AF43)
  (S)-4-amino-5-oxopentanoate + tRNA(Glu) + NADP(+) = L-glutamyl-tRNA(Glu) + NADPH + H(+) [RHEA:12344]
Step 2 of 2: glutamate-1-semialdehyde 2,1-aminomutase (EC 5.4.3.8). Genes: hemL (E4U82_03960, A0A4Y9AFW3)
  (S)-4-amino-5-oxopentanoate = 5-aminolevulinate [RHEA:14265]

Sub-pathway: coproporphyrinogen-III from 5-aminolevulinate
Step 1 of 4: porphobilinogen synthase (EC 4.2.1.24). Genes: hemB (E4U82_03955, A0A4Y9ADU2)
  2 5-aminolevulinate = porphobilinogen + 2 H2O + H(+) [RHEA:24064]
Step 3 of 4: uroporphyrinogen-III synthase (EC 4.2.1.75). Genes: E4U82_03950 (A0A4Y9AEW9)
  hydroxymethylbilane = uroporphyrinogen III + H2O [RHEA:18965]
Step 4 of 4: uroporphyrinogen decarboxylase (EC 4.1.1.37). Genes: hemE (E4U82_06165, A0A4Y9ADY7)
  uroporphyrinogen III + 4 H(+) = coproporphyrinogen III + 4 CO2 [RHEA:19865]
